ABC transporters - Vibrio syngnathi
KEGG pathway vsy02010
Organism: Vibrio syngnathi (Prokaryotes > Bacteria > other Gammaproteobacteria > Vibrio)
Projected from a reference pathway through KEGG orthologs, so not all of it need apply to this organism.
Class: Environmental Information Processing > Membrane transport

Interactions and regulation (reference wiring, genes placed by orthology)
- Orthophosphate is linked to the complex of pstB/pstB3 + pstA_1/pstA_2 + pstC_1/pstC_2 + pstS/pstS1_1/pstS1_2 (relation type not given).
- Tungstate is linked to the complex of ecfA3 + modB_1 + K08M4_15010 [tupA] (relation type not given).
- Orthophosphoric monoester is linked to the complex of phnC + phnE_1/phnE_2 + phnD (relation type not given).
- Lipopolysaccharide is linked to the complex of tagH + tagG (relation type not given).
- 4-Amino-5-hydroxymethyl-2-methylpyrimidine/N-Formyl-4-amino-5-aminomethyl-2-methylpyrimidine is linked to the complex of ssuB + ssuC + K08M4_39520 [thiY] (relation type not given).
- L-Arginine is linked to the complex of artP + artQ + artM + artI (relation type not given).
- Spermidine/Putrescine is linked to the complex of potA + potB_1 + ydcV + potD_1/potD_2/potD_3 (relation type not given).
- Thiamine is linked to the complex of thiQ + cysW_1 + thiB (relation type not given).
- Fe3+ is linked to the complex of fbpC_1/cysA_1 + cysW_2/potB_2 + futA1/K08M4_33680 [afuA] (relation type not given).
- Molybdate is linked to the complex of cysA_2 + modB_2 + modA (relation type not given).
- L-Amino acid is linked to the complex of glnQ_1 + yhdY + glnP_1 + aapJ (relation type not given).
- Lipoprotein is linked to the complex of lolD_1 + lolE/lolC (relation type not given).
- L-Arginine/L-Ornithine is linked to the complex of occP + hisQ + hisM + argT/hisJ (relation type not given).
- S-Methyl-L-cysteine is linked to the complex of yxeO + yxeN + yxeM (relation type not given).
- Lipopolysaccharide is linked to the complex of lptB + lptG + lptF (relation type not given).
- Heme is linked to the complex of ccmA + ccmB + ccmC (relation type not given).
- Maltose/Maltodextrin is linked to the complex of malK group (malK, sugC_2, ugpC_1, ugpC_3) + malG_2 + malF_2 + malE_1/malE_2 (relation type not given).
- Betaine/Choline/L-Proline is linked to the complex of proV_1/gbuA/proV_2 + proW_1/proW_2/opuAB + proX/gbuC/K08M4_14790 [proX] (relation type not given).
- Galactose oligosaccharide/Cyclomaltodextrin/Maltodextrin is linked to the complex of malK group + malG_1 + malF_1 + cycB (relation type not given).
- Melibiose/Raffinose/Isomaltotriose is linked to sugC_2/ugpC_1/ugpC_3 (relation type not given).
- Mannitol/D-Sorbitol is linked to malK group (relation type not given).
- D-Methionine is linked to the complex of metN + metI + metQ (relation type not given).
- Sucrose/Maltose/alpha,alpha-Trehalose is linked to sugC_2/ugpC_1/ugpC_3 (relation type not given).
- Oligopeptide is linked to the complex of gsiA_5/oppF_2 + oppD_2/gsiA_5 + oppC + oppB + oppA_1/oppA_2 (relation type not given).
- alpha,alpha-Trehalose/Maltose is linked to malK (relation type not given).
- Cellobiose is linked to the complex of sugC_2/ugpC_1/ugpC_3 + araQ_3 + lacF_2 + araN (relation type not given).
- alpha-1,5-L-Arabinobiose/alpha-1,5-L-Arabinotriose/alpha-1,5-L-Arabinotetraose is linked to sugC_2/ugpC_1/ugpC_3 (relation type not given).
- Chitobiose is linked to sugC_2/ugpC_1/ugpC_3 (relation type not given).
- Fe(III)dicitrate is linked to the complex of yfmC + yfiZ_2 + yusV_2 + fecD (relation type not given).
- Phospholipid is linked to the complex of mlaF + mlaE + mlaC + mlaD + K08M4_03660 [mlaB] (relation type not given).
- Vitamin B12 is linked to the complex of btuD + btuC + btuF_2 (relation type not given).
- Coelichelin/Fe-enterobactin is linked to the complex of fepB + yfiZ_1 + yusV_1 + fepG (relation type not given).
- Fe(III)hydroxamate is linked to the complex of fhuD_1/fhuD_2 + fhuB_1/fhuB_2 + fhuC_2/fhuC_3 (relation type not given).
- D-Glucose/D-Mannose is linked to the complex of sugC_2/ugpC_1/ugpC_3 + ycjP + ugpA_1 + K08M4_08790 [gtsA] (relation type not given).
- Zinc cation is linked to the complex of znuC_1/znuC_2 + znuB_1/znuB_2/znuB_3 + znuA/psaA_1/psaA_2 (relation type not given).
- AI-2/D-Ribose/D-Xylose is linked to the complex of rbsA + rbsC + rbsB (relation type not given).
- Biotin is linked to ecfT (relation type not given).
- sn-Glycerol 3-phosphate is linked to the complex of ugpC_2 + araQ_2 + ugpA_2 + ugpB (relation type not given).

Genes
- K08M4_15010: PBP superfamily domain protein [K05772]
- modB_1 (K08M4_15000): Molybdenum transport system permease protein ModB [K05773]
- ecfA3 (K08M4_14990): Energy-coupling factor transporter ATP-binding protein EcfA3 [K06857; EC 7.3.2.6]
- K08M4_39520: Putative thiamine biosynthesis protein [K15598]
- ssuC (K08M4_39530): Putative aliphatic sulfonates transport permease protein SsuC [K15599]
- ssuB (K08M4_39540): Aliphatic sulfonates import ATP-binding protein SsuB [K15600]
- modA (K08M4_36840): Molybdate-binding periplasmic protein precursor [K02020]
- modB_2 (K08M4_36850): Molybdenum transport system permease protein ModB [K02018]
- cysA_2 (K08M4_36860): Sulfate/thiosulfate import ATP-binding protein CysA [K02017; EC 7.3.2.5]
- futA1 (K08M4_05830): Iron uptake protein A1 precursor [K02012]
- K08M4_33680: Bacterial extracellular solute-binding protein [K02012]
- cysW_2 (K08M4_05840): Sulfate transport system permease protein CysW [K02011]
- potB_2 (K08M4_33710): Spermidine/putrescine transport system permease protein PotB [K02011]
- fbpC_1 (K08M4_05850): Fe(3+) ions import ATP-binding protein FbpC [K02010; EC 7.2.2.7]
- cysA_1 (K08M4_33700): Sulfate/thiosulfate import ATP-binding protein CysA [K02010; EC 7.2.2.7]
- thiB (K08M4_03450): Thiamine-binding periplasmic protein precursor [K02064]
- cysW_1 (K08M4_03460): Sulfate transport system permease protein CysW [K02063]
- thiQ (K08M4_03470): Thiamine import ATP-binding protein ThiQ [K02062; EC 7.6.2.15]
- potD_1 (K08M4_15200): Spermidine/putrescine-binding periplasmic protein precursor [K11069]
- potD_2 (K08M4_15210): Spermidine/putrescine-binding periplasmic protein precursor [K11069]
- potD_3 (K08M4_38560): Spermidine/putrescine-binding periplasmic protein precursor [K11069]
- ydcV (K08M4_15220): Inner membrane ABC transporter permease protein YdcV [K11070]
- potB_1 (K08M4_15230): Spermidine/putrescine transport system permease protein PotB [K11071]
- potA (K08M4_15240): Spermidine/putrescine import ATP-binding protein PotA [K11072; EC 7.6.2.11]
- proX (K08M4_11760): Glycine betaine-binding periplasmic protein precursor [K02002]
- K08M4_14790: glycine betaine transporter periplasmic subunit [K02002]
- gbuC (K08M4_30350): Glycine betaine/carnitine transport binding protein GbuC precursor [K02002]
- proW_1 (K08M4_11750): Glycine betaine/L-proline transport system permease protein ProW [K02001]
- proW_2 (K08M4_14780): Glycine betaine/L-proline transport system permease protein ProW [K02001]
- opuAB (K08M4_30360): Glycine betaine transport system permease protein OpuAB [K02001]
- proV_1 (K08M4_11740): Glycine betaine/L-proline transport ATP-binding protein ProV [K02000; EC 7.6.2.9]
- gbuA (K08M4_14770): Glycine betaine/carnitine transport ATP-binding protein GbuA [K02000; EC 7.6.2.9]
- proV_2 (K08M4_30370): Glycine betaine/L-proline transport ATP-binding protein ProV [K02000; EC 7.6.2.9]
- malE_1 (K08M4_31450): Maltose-binding periplasmic protein precursor [K10108]
- malE_2 (K08M4_32020): Maltose-binding periplasmic protein precursor [K10108]
- malF_2 (K08M4_32030): Maltose transport system permease protein MalF [K10109]
- malG_2 (K08M4_32040): Maltose transport system permease protein MalG [K10110]
- malK (K08M4_32010): Maltose/maltodextrin import ATP-binding protein MalK [K10111; EC 7.5.2.-]
- sugC_2 (K08M4_08820): Trehalose import ATP-binding protein SugC [K10112; EC 7.5.2.-]
- ugpC_1 (K08M4_16760): sn-glycerol-3-phosphate import ATP-binding protein UgpC [K10112; EC 7.5.2.-]
- ugpC_3 (K08M4_42410): sn-glycerol-3-phosphate import ATP-binding protein UgpC [K10112; EC 7.5.2.-]
- cycB (K08M4_05120): Cyclodextrin-binding protein precursor [K15770]
- malF_1 (K08M4_05110): Maltose transport system permease protein MalF [K15771]
- malG_1 (K08M4_05100): Maltose transport system permease protein MalG [K15772]
- araN (K08M4_42450): putative arabinose-binding protein precursor [K10240]
- lacF_2 (K08M4_42440): Lactose transport system permease protein LacF [K10241]
- araQ_3 (K08M4_42430): L-arabinose transport system permease protein AraQ [K10242]
- mlaC (K08M4_03650): putative phospholipid-binding protein MlaC precursor [K07323]
- mlaD (K08M4_03640): putative phospholipid ABC transporter-binding protein MlaD [K02067]
- mlaE (K08M4_03630): putative phospholipid ABC transporter permease protein MlaE [K02066]
- K08M4_03660: STAS domain protein [K07122]
- mlaF (K08M4_03620): putative phospholipid import ATP-binding protein MlaF [K02065]
- K08M4_08790: putative sugar-binding periplasmic protein precursor [K17315]
- ugpA_1 (K08M4_08800): sn-glycerol-3-phosphate transport system permease protein UgpA [K17316]
- ycjP (K08M4_08810): Inner membrane ABC transporter permease protein YcjP [K17317]
- rbsB (K08M4_38830): D-ribose-binding periplasmic protein precursor [K10439]
- rbsC (K08M4_38820): Ribose transport system permease protein RbsC [K10440]
- rbsA (K08M4_38810): Ribose import ATP-binding protein RbsA [K10441; EC 7.5.2.7]
- rbsD (K08M4_38800): D-ribose pyranase [K06726; EC 5.4.99.62]
- ugpB (K08M4_40970): sn-glycerol-3-phosphate-binding periplasmic protein UgpB precursor [K05813]
- ugpA_2 (K08M4_40980): sn-glycerol-3-phosphate transport system permease protein UgpA [K05814]
- araQ_2 (K08M4_40990): L-arabinose transport system permease protein AraQ [K05815]
- ugpC_2 (K08M4_41000): sn-glycerol-3-phosphate import ATP-binding protein UgpC [K05816; EC 7.6.2.10]
- pstS (K08M4_24120): Phosphate-binding protein PstS precursor [K02040]
- pstS1_1 (K08M4_31870): Phosphate-binding protein PstS 1 precursor [K02040]
- pstS1_2 (K08M4_40420): Phosphate-binding protein PstS 1 precursor [K02040]
- pstC_1 (K08M4_24090): Phosphate transport system permease protein PstC [K02037]
- pstC_2 (K08M4_31880): Phosphate transport system permease protein PstC [K02037]
- pstA_1 (K08M4_24080): Phosphate transport system permease protein PstA [K02038]
- pstA_2 (K08M4_31890): Phosphate transport system permease protein PstA [K02038]
- pstB (K08M4_24070): Phosphate import ATP-binding protein PstB [K02036; EC 7.3.2.1]
- pstB3 (K08M4_31900): Phosphate import ATP-binding protein PstB 3 [K02036; EC 7.3.2.1]
- phnD (K08M4_41620): Phosphate-import protein PhnD precursor [K02044]
- phnE_1 (K08M4_41590): Phosphate-import permease protein PhnE [K02042]
- phnE_2 (K08M4_41600): Phosphate-import permease protein PhnE [K02042]
- phnC (K08M4_41610): Phosphate-import ATP-binding protein PhnC [K02041; EC 7.3.2.2]
- artI (K08M4_14420): Putative ABC transporter arginine-binding protein 2 precursor [K09997]
- artM (K08M4_14440): Arginine ABC transporter permease protein ArtM [K09998]
- artQ (K08M4_14430): Arginine ABC transporter permease protein ArtQ [K09999]
- artP (K08M4_14410): Arginine transport ATP-binding protein ArtP [K10000; EC 7.4.2.1]
- aapJ (K08M4_15840): General L-amino acid-binding periplasmic protein AapJ precursor [K09969]
- glnP_1 (K08M4_15850): putative glutamine ABC transporter permease protein GlnP [K09970]
- yhdY (K08M4_15860): Inner membrane amino-acid ABC transporter permease protein YhdY [K09971]
- glnQ_1 (K08M4_15870): Glutamine transport ATP-binding protein GlnQ [K09972; EC 7.4.2.1]
- yxeM (K08M4_29950): putative amino-acid-binding protein YxeM precursor [K16961]
- yxeN (K08M4_29940): putative amino-acid permease protein YxeN [K16962]
- yxeO (K08M4_29930): putative amino-acid import ATP-binding protein YxeO [K16963]
- argT (K08M4_10540): Lysine-arginine-ornithine-binding periplasmic protein precursor [K10022]
- hisJ (K08M4_11520): Histidine-binding periplasmic protein precursor [K10022]
- hisM (K08M4_10560): Histidine transport system permease protein HisM [K10023]
- hisQ (K08M4_10550): Histidine transport system permease protein HisQ [K10024]
- occP (K08M4_10530): Octopine permease ATP-binding protein P [K10025; EC 7.4.2.1]
- metQ (K08M4_22830): D-methionine-binding lipoprotein MetQ precursor [K02073]
- metI (K08M4_22820): D-methionine transport system permease protein MetI [K02072]
- metN (K08M4_22810): Methionine import ATP-binding protein MetN [K02071]
- oppA_1 (K08M4_09870): Periplasmic oligopeptide-binding protein precursor [K15580]
- oppA_2 (K08M4_41950): Periplasmic oligopeptide-binding protein precursor [K15580]
- oppB (K08M4_09880): Oligopeptide transport system permease protein OppB [K15581]
- oppC (K08M4_09890): Oligopeptide transport system permease protein OppC [K15582]
- oppD_2 (K08M4_09900): Oligopeptide transport ATP-binding protein OppD [K15583]
- gsiA_5 (K08M4_42340): Glutathione import ATP-binding protein GsiA [K10823, K15583]
- oppF_2 (K08M4_09910): Oligopeptide transport ATP-binding protein OppF [K10823]
- dppA_1 (K08M4_18730): Periplasmic dipeptide transport protein precursor [K19226]
- sapB (K08M4_18740): Peptide transport system permease protein SapB [K19227]
- sapC (K08M4_18750): Peptide transport system permease protein SapC [K19228]
- ddpD (K08M4_18760): putative D,D-dipeptide transport ATP-binding protein DdpD [K19229]
- gsiA_1 (K08M4_18770): Glutathione import ATP-binding protein GsiA [K19230]
- appA_2 (K08M4_38770): Oligopeptide-binding protein AppA precursor [K13893]
- yejB (K08M4_38760): Inner membrane ABC transporter permease protein YejB [K13894]
- yejE (K08M4_38750): Inner membrane ABC transporter permease protein YejE [K13895]
- gsiA_3 (K08M4_38740): Glutathione import ATP-binding protein GsiA [K13896]
- yfmC (K08M4_40330): Fe(3+)-citrate-binding protein YfmC precursor [K23181]
- fecD (K08M4_40310): Fe(3+) dicitrate transport system permease protein FecD [K23182]
- yfiZ_2 (K08M4_40320): putative siderophore transport system permease protein YfiZ precursor [K23183]
- yusV_2 (K08M4_40300): putative siderophore transport system ATP-binding protein YusV [K23184; EC 7.2.2.18]
- fepB (K08M4_11220): Ferrienterobactin-binding periplasmic protein precursor [K23185]
- yfiZ_1 (K08M4_11230): putative siderophore transport system permease protein YfiZ precursor [K23186]
- fepG (K08M4_11240): Ferric enterobactin transport system permease protein FepG [K23187]
- yusV_1 (K08M4_11250): putative siderophore transport system ATP-binding protein YusV [K23188; EC 7.2.2.17, 7.2.2.-]
- fhuD_1 (K08M4_20150): Iron(3+)-hydroxamate-binding protein FhuD precursor [K23227]
- fhuD_2 (K08M4_34690): Iron(3+)-hydroxamate-binding protein FhuD precursor [K23227]
- fhuB_1 (K08M4_20160): Iron(3+)-hydroxamate import system permease protein FhuB [K23228]
- fhuB_2 (K08M4_34700): Iron(3+)-hydroxamate import system permease protein FhuB [K23228]
- fhuC_2 (K08M4_20140): Iron(3+)-hydroxamate import ATP-binding protein FhuC [K10829; EC 7.2.2.16]
- fhuC_3 (K08M4_34650): Iron(3+)-hydroxamate import ATP-binding protein FhuC [K10829; EC 7.2.2.16]
- btuF_2 (K08M4_25040): Vitamin B12-binding protein precursor [K06858]
- btuC (K08M4_13180): Vitamin B12 import system permease protein BtuC [K06073]
- btuD (K08M4_13190): Vitamin B12 import ATP-binding protein BtuD [K06074; EC 7.6.2.8]
- znuA (K08M4_21180): High-affinity zinc uptake system protein ZnuA precursor [K09815]
- psaA_1 (K08M4_36110): Manganese ABC transporter substrate-binding lipoprotein precursor [K09815]
- psaA_2 (K08M4_36510): Manganese ABC transporter substrate-binding lipoprotein precursor [K09815]
- znuB_1 (K08M4_21200): High-affinity zinc uptake system membrane protein ZnuB [K09816]
- znuB_2 (K08M4_36160): High-affinity zinc uptake system membrane protein ZnuB [K09816]
- znuB_3 (K08M4_36530): High-affinity zinc uptake system membrane protein ZnuB [K09816]
- znuC_1 (K08M4_21190): Zinc import ATP-binding protein ZnuC [K09817; EC 7.2.2.20]
- znuC_2 (K08M4_36520): Zinc import ATP-binding protein ZnuC [K09817; EC 7.2.2.20]
- ecfT (K08M4_31700): Energy-coupling factor transporter transmembrane protein EcfT [K16785]
- tagG (K08M4_27630): Teichoic acid translocation permease protein TagG [K09690]
- tagH (K08M4_27640): Teichoic acids export ATP-binding protein TagH [K09691; EC 7.5.2.14]
- lolE (K08M4_19740): Lipoprotein-releasing system transmembrane protein LolE [K09808]
- lolC (K08M4_19760): Lipoprotein-releasing system transmembrane protein LolC [K09808]
- lolD_1 (K08M4_19750): Lipoprotein-releasing system ATP-binding protein LolD [K09810; EC 7.6.2.-]
- ccmD (K08M4_08570): Heme exporter protein D [K02196]
- ccmC (K08M4_08560): Heme exporter protein C [K02195]
- ccmB (K08M4_08550): Heme exporter protein B [K02194]
- ccmA (K08M4_08540): Cytochrome c biogenesis ATP-binding export protein CcmA [K02193; EC 7.6.2.5]
- lptF (K08M4_03820): Lipopolysaccharide export system permease protein LptF [K07091]
- lptG (K08M4_03830): Lipopolysaccharide export system permease protein LptG [K11720]
- lptB (K08M4_03560): Lipopolysaccharide export system ATP-binding protein LptB [K06861; EC 7.5.2.5]
- ftsX (K08M4_01110): Cell division protein FtsX [K09811]
- ftsE (K08M4_01100): Cell division ATP-binding protein FtsE [K09812]
- msbA (K08M4_19710): Lipid A export ATP-binding/permease protein MsbA [K11085; EC 7.5.2.6]
- yheI (K08M4_33890): putative multidrug resistance ABC transporter ATP-binding/permease protein YheI [K18889]
- K08M4_33900: Putative multidrug export ATP-binding/permease protein [K18890]
- K08M4_30090: Putative multidrug export ATP-binding/permease protein [K18893]
- apxIB_1 (K08M4_30270): Toxin RTX-I translocation ATP-binding protein [K12541]
- apxIB_3 (K08M4_34760): Toxin RTX-I translocation ATP-binding protein [K12541]
- apxIB_4 (K08M4_34770): Toxin RTX-I translocation ATP-binding protein [K12541]
- hlyB_2 (K08M4_38290): Alpha-hemolysin translocation ATP-binding protein HlyB [K12541]
- apxIB_5 (K08M4_38300): Toxin RTX-I translocation ATP-binding protein [K12541]
- K08M4_11800: putative ABC transporter ATP-binding protein [K16012]
- cydD (K08M4_11810): ATP-binding/permease protein CydD [K16013]
